Glutamate metabolism in Photobacterium ganghwense DSM 22954
Subsystem of EMBL GEMs Photobacterium ganghwense DSM 22954, a genome-scale metabolic model of Photobacterium ganghwense DSM 22954. It holds 5 reactions and 11 genes.
The model file names no subsystems; reactions are grouped by the subsystem or pathway that their identifiers have in BiGG, VMH, KEGG or MetaCyc, so a group may be only a fragment of its pathway.

1. Glutaminase (GLUNpp), EC 6.3.5.5
   L-Glutamine + H2O → L-Glutamate + Ammonium  (periplasm)
   Genes: WP_047884014.1 or WP_047885942.1

2. Glutamine synthetase (GLNS), EC 6.3.1.2
   ATP + L-Glutamate + Ammonium → ADP + L-Glutamine + H+ + Phosphate  (cytosol)
   Genes: WP_047885482.1 or WP_047887083.1

3. Glutaminase (GLUN), EC 6.3.5.5
   L-Glutamine + H2O → L-Glutamate + Ammonium  (cytosol)
   Genes: WP_047884097.1 or WP_047885942.1 or WP_047887452.1

4. Glutamate dehydrogenase  NAD (GLUDxi), EC 1.4.1.4
   L-Glutamate + H2O + NAD+ → 2-Oxoglutarate + H+ + NADH + Ammonium  (cytosol)
   Genes: WP_047886708.1

5. Glutamate synthase (NADPH) (GLUSy), EC 1.4.1.13
   2-Oxoglutarate + L-Glutamine + H+ + NADPH → 2 L-Glutamate + NADP+  (cytosol)
   Genes: (WP_047886438.1 and WP_047886439.1) or (WP_047886440.1 and WP_047886441.1)

Genes: WP_047885482.1, WP_047887083.1, WP_047886708.1, WP_047884097.1, WP_047885942.1, WP_047887452.1, WP_047884014.1, WP_047886438.1, WP_047886439.1, WP_047886440.1, WP_047886441.1